Organism: Rhodovastum atsumiense G2-11, genome GCF_937425535.1 (Alphaproteobacteria); 7 of 7 orthologous groups of one pathway present.

- SsuD, Pyrimidine monooxygenase RutA (COG2141; EC 1.14.99.46): NBY65_RS00915 (WP_150040993.1, 387 aa), NBY65_RS06185 (WP_150038246.1, 448 aa), NBY65_RS15650 (WP_162530398.1, 447 aa), NBY65_RS15690 (WP_150039221.1, 379 aa), NBY65_RS17805 (WP_150043052.1, 454 aa)
  (1) uracil + FMNH2 + NADH + O2 = (Z)-3-ureidoacrylate + FMN + NAD(+) + H2O + H(+). (2) thymine + FMNH2 + NADH + O2 = (Z)-2-methylureidoacrylate + FMN + NAD(+) + H2O + H(+)
- PncA, Ureidoacrylate amidohydrolase (COG1335; EC 3.5.1.110): NBY65_RS00670 (WP_150040950.1, 207 aa), NBY65_RS11870 (WP_150041445.1, 217 aa), NBY65_RS16460 (WP_150042119.1, 177 aa), NBY65_RS19345 (WP_150040216.1, 190 aa), NBY65_RS25945 (WP_150042171.1, 221 aa)
  (1) (Z)-3-ureidoacrylate + H2O + H(+) = (Z)-3-aminoacrylate + NH4(+) + CO2. (2) (Z)-2-methylureidoacrylate + H2O + H(+) = (Z)-2-methylaminoacrylate + NH4(+) + CO2
- RidA, Enamine deaminase RidA (COG0251; EC 3.5.99.10): NBY65_RS00030 (WP_150043790.1, 155 aa), NBY65_RS00210 (WP_150042932.1, 114 aa), NBY65_RS22495 (WP_150041594.1, 116 aa), NBY65_RS27010 (WP_150045371.1, 387 aa)
  (1) 2-iminobutanoate + H2O = 2-oxobutanoate + NH4(+). (2) 2-iminopropanoate + H2O = pyruvate + NH4(+)
- NfnB, Malonic semialdehyde reductase (COG0778; EC 1.1.1.298): NBY65_RS01335 (WP_150038937.1, 199 aa), NBY65_RS10585 (WP_150044899.1, 194 aa), NBY65_RS15050 (WP_150041701.1, 256 aa), NBY65_RS20285 (WP_150042870.1, 288 aa), NBY65_RS20845 (WP_150039548.1, 192 aa), NBY65_RS22955 (WP_203330700.1, 225 aa)
  3-hydroxypropanoate + NADP(+) = 3-oxopropanoate + NADPH + H(+)
- YdfG, 3-hydroxy acid dehydrogenase (COG4221; 1.1.1.298;EC 1.1.1.381): NBY65_RS02525 (WP_150041811.1, 250 aa), NBY65_RS03525 (WP_150044781.1, 251 aa), NBY65_RS06635 (WP_150040018.1, 269 aa), NBY65_RS25635 (WP_150041256.1, 248 aa), NBY65_RS26560 (WP_150042978.1, 230 aa)
  3-hydroxypropanoate + NADP(+) = 3-oxopropanoate + NADPH + H(+); L-allo-threonine + NADP(+) = aminoacetone + CO2 + NADPH
- RutF, NADH-flavin reductase (COG1853; EC 1.5.1.42): NBY65_RS07540 (WP_162530637.1, 166 aa), NBY65_RS27865 (WP_150038847.1, 210 aa)
  FMNH2 + NAD(+) = FMN + NADH + 2 H(+)
- UraA, Xanthine/uracil permease (COG2233): NBY65_RS10350 (WP_239003006.1, 439 aa)

Pathway or system: Pyrimidine degradation.
